Organism: Paraburkholderia largidicola. Proteins placed by automatic annotation (unreviewed entries).

Other members. Genes: hpaC_1 (PPGU16_14070, A0A7I8BJK7), hpaC_2 (PPGU16_74090, A0A7I8C025)

Pathway: 4-hydroxyphenylacetate degradation (aromatic compound metabolism) in Paraburkholderia largidicola.
